Acarbose and validamycin biosynthesis - Oceanicoccus sagamiensis
KEGG pathway osg00525
Organism: Oceanicoccus sagamiensis (Prokaryotes > Bacteria > other Gammaproteobacteria > Oceanicoccus)
The steps and any description are KEGG's general ones. This genome's genes are matched to them by orthology.
Class: Metabolism > Biosynthesis of other secondary metabolites

Reactions
D-Glucose 1-phosphate => dTDP-glucose. dTTP + D-Glucose 1-phosphate <=> Diphosphate + dTDP-glucose (R02328, EC 2.7.7.24). Catalysed by glucose-1-phosphate thymidylyltransferase: BST96_07020.
dTDP-glucose => dTDP-4-oxo-6-deoxy-D-glucose. dTDP-glucose <=> dTDP-4-oxo-6-deoxy-D-glucose + H2O (R06513, EC 4.2.1.46). Catalysed by dTDP-glucose 4,6-dehydratase: BST96_07025.

Compounds on the reference map, across all species
D-Glucose 1-phosphate; dTDP-glucose; dTDP-4-amino-4,6-dideoxy-D-glucose; Acarbose; dTDP-4-oxo-6-deoxy-D-glucose; Validamycin A; 2-epi-5-epi-Valiolone; 2-epi-5-epi-Valiolone 7-phosphate; 5-epi-Valiolone 7-phosphate; 5-epi-Valiolone; 2-Keto-5-epi-valiolone; Valienone; Valienone 7-phosphate; Salbostatin; Cetoniacytone A; Validoxylamine A; alpha-D-Sedoheptulopyranose 7-phosphate; Acarbose 7IV-phosphate; 5-epi-Valiolol 7-phosphate; 1-epi-Valienol 7-phosphate; 1,7-Diphospho-1-epi-valienol; NDP-1-epi-valienol 7-phosphate; dTDP-acarviose-7-phosphate; 1-epi-Valienol 1-phosphate; NDP-1-epi-valienol; Salbostatin 6'-phosphate; Validamine 7-phosphate; Validone 7-phosphate; Validoxylamine A 7'-phosphate; 2-Amino-5-epi-valiolone; 2-Aminovalienone; Cetoniacytone B; Validamycin B; Valienol 1-phosphate; GDP-valienol; Valienol 7-phosphate

Related pathways
Pentose phosphate pathway; Amino sugar and nucleotide sugar metabolism
